Tetrahydrofolate interconversion in Cephaloticoccus primus

Class: One-carbon metabolism. Proteins placed by automatic annotation (unreviewed entries).

Member: glycine hydroxymethyltransferase (EC 2.1.2.1). Genes: glyA (AXK11_06895, A0A139SKL6)
  (6R)-5,10-methylene-5,6,7,8-tetrahydrofolate + glycine + H2O = (6S)-5,6,7,8-tetrahydrofolate + L-serine [RHEA:15481]
Member: methylenetetrahydrofolate reductase (NADH) (EC 1.5.1.54); methylenetetrahydrofolate reductase [NAD(P)H] (EC 1.5.1.20). Genes: AXK11_07650 (A0A139SJN2)
  (6S)-5-methyl-5,6,7,8-tetrahydrofolate + NAD(+) = (6R)-5,10-methylene-5,6,7,8-tetrahydrofolate + NADH + H(+) [RHEA:19821]
Member: methenyltetrahydrofolate cyclohydrolase (EC 3.5.4.9); methylenetetrahydrofolate dehydrogenase (NADP(+)) (EC 1.5.1.5). Genes: folD (AXK11_03125, A0A139SQT4)
  (6R)-5,10-methenyltetrahydrofolate + H2O = (6R)-10-formyltetrahydrofolate + H(+) [RHEA:23700]
  (6R)-5,10-methylene-5,6,7,8-tetrahydrofolate + NADP(+) = (6R)-5,10-methenyltetrahydrofolate + NADPH [RHEA:22812]
